Teichoic acid biosynthesis - Borrelia puertoricensis
KEGG pathway bpur00552
Organism: Borrelia puertoricensis (Prokaryotes > Bacteria > Spirochaetota > Borrelia)
Projected from a reference pathway through KEGG orthologs, so not all of it need apply to this organism.
Class: Metabolism > Glycan biosynthesis and metabolism

Teichoic acids (TAs) are a class of cell surface glycopolymers found in the cell wall of Gram-positive bacteria. They are anionic polymers consisting of glycerol phosphate (GroP) or ribitol phosphate (RboP) repeat units linked by phosphodiester bonds. There are two types of teichoic acids: wall teichoic acid (WTA), which is attached to peptidoglycan by a disaccharide linkage unit, and lipoteichoic acid (LTA), which is attached to the plasma membrane by the Glc-DAG anchor. The repat units of both WTA and LTA may further be modified by glycosyl residues and/or D-alanine esters, generating structural variations.

## Reactions
* di-trans,poly-cis-Undecaprenyl diphosphate => di-trans,poly-cis-Undecaprenyl phosphate. di-trans,poly-cis-Undecaprenyl diphosphate + H2O <=> di-trans,poly-cis-Undecaprenyl phosphate + Orthophosphate (R05627, EC 3.6.1.27). Catalysed by undecaprenyl-diphosphatase: bpuSUM_000258.
* UDP-D-glucose + 1,2-Diacyl-sn-glycerol => alpha-Glc-DAG. UDP-D-glucose + 1,2-Diacyl-sn-glycerol <=> UDP + alpha-Glc-DAG (R12902, EC 2.4.1.337). Catalysed by 1,2-diacylglycerol 3-alpha-glucosyltransferase: bpuSUM_000452.
